# Solute transport > carrier-mediated transport > MFS superfamily > sugar transporter (SUT/SUC)

Organism: Glycine max
Source: MapMan bin assignment (MapMan store resource 533)

Genes assigned to this bin (13):
- glyma.20g174200
- LOC100780094 (sucrose transport protein SUC4)
- LOC100782007 (sucrose transport protein SUC8)
- LOC100784153 (sucrose transport protein SUC8)
- LOC100785359 (sucrose transport protein SUC8)
- LOC100785899 (sucrose transport protein SUC8)
- LOC100786411 (sucrose transport protein SUC8)
- LOC100787939 (sucrose transport protein SUC4)
- LOC100793185 (sucrose transport protein SUC3)
- LOC100798776 (sucrose transport protein SUC8)
- LOC100803894 (sucrose transport protein SUC3)
- LOC100820483 (sucrose transport protein SUC4)
- SUT1 (sucrose transporter)

Identifier: 24.2.2.4
Parent bin: Solute transport > carrier-mediated transport > MFS superfamily
